# Fatty acid biosynthesis - Actinoplanes sichuanensis
KEGG pathway asic00061
Organism: Actinoplanes sichuanensis (Prokaryotes > Bacteria > Actinomycetota > Actinoplanes)
Projected from a reference pathway through KEGG orthologs, so not all of it need apply to this organism.
Class: Metabolism > Lipid metabolism

[Fatty acid biosynthesis, initiation (module M00082, complete in this genome)]
1) Acetyl-CoA <=> Malonyl-CoA. ATP + Acetyl-CoA + HCO3- <=> ADP + Orthophosphate + Malonyl-CoA (R00742, EC 6.4.1.2). Catalysed by acetyl-CoA carboxylase, biotin carboxylase subunit: Q0Z83_087870; acetyl-CoA/propionyl-CoA/long-chain acyl-CoA carboxylase, biotin carboxylase, biotin carboxyl carrier protein: Q0Z83_095400; acetyl-CoA/propionyl-CoA carboxylase carboxyl transferase subunit: Q0Z83_074610.
2) Malonyl-CoA => Malonyl-[acyl-carrier protein]. Malonyl-CoA + Acyl-carrier protein <=> CoA + Malonyl-[acyl-carrier protein] (R01626, EC 2.3.1.39). Catalysed by [acyl-carrier-protein] S-malonyltransferase: Q0Z83_074570.
3) From the substrate of step 1: Acetyl-CoA => Acetyl-[acyl-carrier protein]. Reaction R01624. No gene is listed for this step.
4) Acetyl-[acyl-carrier protein] + Malonyl-[acyl-carrier protein] => Acetoacetyl-[acp]. Acetyl-[acyl-carrier protein] + Malonyl-[acyl-carrier protein] <=> Acetoacetyl-[acp] + CO2 + Acyl-carrier protein (R04355, EC 2.3.1.179). Catalysed by 3-oxoacyl-[acyl-carrier-protein] synthase II: Q0Z83_074600.
Alternative to steps 3-4: Acetyl-CoA + Malonyl-[acyl-carrier protein] => Acetoacetyl-[acp]. Acetyl-CoA + Malonyl-[acyl-carrier protein] <=> Acetoacetyl-[acp] + CoA + CO2 (R10707, EC 2.3.1.180). Catalysed by 3-oxoacyl-[acyl-carrier-protein] synthase III: Q0Z83_074580, Q0Z83_079850.

[Further reactions]
Acetoacetyl-[acp] <=> (3R)-3-Hydroxybutanoyl-[acyl-carrier protein]. (3R)-3-Hydroxybutanoyl-[acyl-carrier protein] + NADP+ <=> Acetoacetyl-[acp] + NADPH + H+ (R04533, EC 1.1.1.100). Catalysed by 3-oxoacyl-[acyl-carrier protein] reductase: Q0Z83_094360, fabG_3 (Q0Z83_097480), Q0Z83_102270, Q0Z83_002650, scbB (Q0Z83_015210), Q0Z83_034380, Q0Z83_035800, fabG_2 (Q0Z83_059020), Q0Z83_065470, Q0Z83_070540, Q0Z83_083930.
Butyryl-[acp] + Malonyl-[acyl-carrier protein] => 3-Oxohexanoyl-[acp]. Butyryl-[acp] + Malonyl-[acyl-carrier protein] <=> 3-Oxohexanoyl-[acp] + CO2 + Acyl-carrier protein (R04952, EC 2.3.1.179). Catalysed by 3-oxoacyl-[acyl-carrier-protein] synthase II: Q0Z83_074600.
3-Oxohexanoyl-[acp] <=> (3R)-3-Hydroxyhexanoyl-[acyl-carrier protein]. (3R)-3-Hydroxyhexanoyl-[acyl-carrier protein] + NADP+ <=> 3-Oxohexanoyl-[acp] + NADPH + H+ (R04953, EC 1.1.1.100). Catalysed by 3-oxoacyl-[acyl-carrier protein] reductase: Q0Z83_094360, fabG_3, Q0Z83_102270, Q0Z83_002650, scbB, Q0Z83_034380, Q0Z83_035800, fabG_2, Q0Z83_065470, Q0Z83_070540, Q0Z83_083930.
Hexanoyl-[acp] + Malonyl-[acyl-carrier protein] => 3-Oxooctanoyl-[acp]. Hexanoyl-[acp] + Malonyl-[acyl-carrier protein] <=> 3-Oxooctanoyl-[acp] + CO2 + Acyl-carrier protein (R04957, EC 2.3.1.179). Catalysed by 3-oxoacyl-[acyl-carrier-protein] synthase II: Q0Z83_074600.
3-Oxooctanoyl-[acp] <=> (3R)-3-Hydroxyoctanoyl-[acyl-carrier protein]. (3R)-3-Hydroxyoctanoyl-[acyl-carrier protein] + NADP+ <=> 3-Oxooctanoyl-[acp] + NADPH + H+ (R04536, EC 1.1.1.100). Catalysed by 3-oxoacyl-[acyl-carrier protein] reductase: Q0Z83_094360, fabG_3, Q0Z83_102270, Q0Z83_002650, scbB, Q0Z83_034380, Q0Z83_035800, fabG_2, Q0Z83_065470, Q0Z83_070540, Q0Z83_083930.
Octanoyl-[acp] + Malonyl-[acyl-carrier protein] => 3-Oxodecanoyl-[acp]. Octanoyl-[acp] + Malonyl-[acyl-carrier protein] <=> 3-Oxodecanoyl-[acp] + CO2 + Acyl-carrier protein (R04960, EC 2.3.1.179). Catalysed by 3-oxoacyl-[acyl-carrier-protein] synthase II: Q0Z83_074600.
3-Oxodecanoyl-[acp] <=> (3R)-3-Hydroxydecanoyl-[acyl-carrier protein]. (3R)-3-Hydroxydecanoyl-[acyl-carrier protein] + NADP+ <=> 3-Oxodecanoyl-[acp] + NADPH (R04534, EC 1.1.1.100). Catalysed by 3-oxoacyl-[acyl-carrier protein] reductase: Q0Z83_094360, fabG_3, Q0Z83_102270, Q0Z83_002650, scbB, Q0Z83_034380, Q0Z83_035800, fabG_2, Q0Z83_065470, Q0Z83_070540, Q0Z83_083930.
Decanoyl-[acp] + Malonyl-[acyl-carrier protein] => 3-Oxododecanoyl-[acp]. Decanoyl-[acp] + Malonyl-[acyl-carrier protein] <=> 3-Oxododecanoyl-[acp] + CO2 + Acyl-carrier protein (R04963, EC 2.3.1.179). Catalysed by 3-oxoacyl-[acyl-carrier-protein] synthase II: Q0Z83_074600.
3-Oxododecanoyl-[acp] <=> (3R)-3-Hydroxydodecanoyl-[acyl-carrier protein]. (3R)-3-Hydroxydodecanoyl-[acyl-carrier protein] + NADP+ <=> 3-Oxododecanoyl-[acp] + NADPH + H+ (R04964, EC 1.1.1.100). Catalysed by 3-oxoacyl-[acyl-carrier protein] reductase: Q0Z83_094360, fabG_3, Q0Z83_102270, Q0Z83_002650, scbB, Q0Z83_034380, Q0Z83_035800, fabG_2, Q0Z83_065470, Q0Z83_070540, Q0Z83_083930.
Dodecanoyl-[acyl-carrier protein] + Malonyl-[acyl-carrier protein] => 3-Oxotetradecanoyl-[acp]. Dodecanoyl-[acyl-carrier protein] + Malonyl-[acyl-carrier protein] <=> 3-Oxotetradecanoyl-[acp] + CO2 + Acyl-carrier protein (R04726, EC 2.3.1.179). Catalysed by 3-oxoacyl-[acyl-carrier-protein] synthase II: Q0Z83_074600.
3-Oxotetradecanoyl-[acp] <=> (3R)-3-Hydroxytetradecanoyl-[acyl-carrier protein]. (3R)-3-Hydroxytetradecanoyl-[acyl-carrier protein] + NADP+ <=> 3-Oxotetradecanoyl-[acp] + NADPH + H+ (R04566, EC 1.1.1.100). Catalysed by 3-oxoacyl-[acyl-carrier protein] reductase: Q0Z83_094360, fabG_3, Q0Z83_102270, Q0Z83_002650, scbB, Q0Z83_034380, Q0Z83_035800, fabG_2, Q0Z83_065470, Q0Z83_070540, Q0Z83_083930.
Tetradecanoyl-[acp] + Malonyl-[acyl-carrier protein] => 3-Oxohexadecanoyl-[acp]. Tetradecanoyl-[acp] + Malonyl-[acyl-carrier protein] <=> 3-Oxohexadecanoyl-[acp] + CO2 + Acyl-carrier protein (R04968, EC 2.3.1.179). Catalysed by 3-oxoacyl-[acyl-carrier-protein] synthase II: Q0Z83_074600.
3-Oxohexadecanoyl-[acp] <=> (3R)-3-Hydroxypalmitoyl-[acyl-carrier protein]. (3R)-3-Hydroxypalmitoyl-[acyl-carrier protein] + NADP+ <=> 3-Oxohexadecanoyl-[acp] + NADPH + H+ (R04543, EC 1.1.1.100). Catalysed by 3-oxoacyl-[acyl-carrier protein] reductase: Q0Z83_094360, fabG_3, Q0Z83_102270, Q0Z83_002650, scbB, Q0Z83_034380, Q0Z83_035800, fabG_2, Q0Z83_065470, Q0Z83_070540, Q0Z83_083930.
Hexadecanoic acid => Palmitoyl-CoA. ATP + Hexadecanoic acid + CoA <=> AMP + Palmitoyl-CoA + Diphosphate (R01280, EC 6.2.1.3). Catalysed by long-chain-fatty-acid---CoA ligase: Q0Z83_094010, Q0Z83_095910, Q0Z83_005840, Q0Z83_005930, Q0Z83_065300, Q0Z83_071720.
Acyl-[acyl-carrier protein] + Malonyl-[acyl-carrier protein] => 3-Oxoacyl-[acyl-carrier protein]. Acyl-[acyl-carrier protein] + Malonyl-[acyl-carrier protein] <=> 3-Oxoacyl-[acyl-carrier protein] + CO2 + Acyl-carrier protein (R02768, EC 2.3.1.179). Catalysed by 3-oxoacyl-[acyl-carrier-protein] synthase II: Q0Z83_074600.
3-Oxoacyl-[acyl-carrier protein] <=> (3R)-3-Hydroxyacyl-[acyl-carrier protein]. (3R)-3-Hydroxyacyl-[acyl-carrier protein] + NADP+ <=> 3-Oxoacyl-[acyl-carrier protein] + NADPH + H+ (R02767, EC 1.1.1.100). Catalysed by 3-oxoacyl-[acyl-carrier protein] reductase: Q0Z83_094360, fabG_3, Q0Z83_102270, Q0Z83_002650, scbB, Q0Z83_034380, Q0Z83_035800, fabG_2, Q0Z83_065470, Q0Z83_070540, Q0Z83_083930.
Hexadecanoyl-[acp] + Malonyl-[acyl-carrier protein] => 3-Oxostearoyl-[acp]. Hexadecanoyl-[acp] + Malonyl-[acyl-carrier protein] <=> 3-Oxostearoyl-[acp] + Acyl-carrier protein + CO2 (R07762, EC 2.3.1.179). Catalysed by 3-oxoacyl-[acyl-carrier-protein] synthase II: Q0Z83_074600.
3-Oxostearoyl-[acp] <=> (3R)-3-Hydroxyoctadecanoyl-[acyl-carrier protein]. 3-Oxostearoyl-[acp] + NADPH + H+ <=> (3R)-3-Hydroxyoctadecanoyl-[acyl-carrier protein] + NADP+ (R07763, EC 1.1.1.100). Catalysed by 3-oxoacyl-[acyl-carrier protein] reductase: Q0Z83_094360, fabG_3, Q0Z83_102270, Q0Z83_002650, scbB, Q0Z83_034380, Q0Z83_035800, fabG_2, Q0Z83_065470, Q0Z83_070540, Q0Z83_083930.
Octadecanoyl-[acyl-carrier protein] => Oleoyl-[acyl-carrier protein]. Octadecanoyl-[acyl-carrier protein] + 2 Reduced ferredoxin + Oxygen + 2 H+ <=> Oleoyl-[acyl-carrier protein] + 2 Oxidized ferredoxin + 2 H2O (R03370, EC 1.14.19.2). Catalysed by acyl-[acyl-carrier protein] desaturase: Q0Z83_107210.
Hexadecanoyl-[acp] => Hexadecenoyl-[acyl-carrier protein]. Hexadecanoyl-[acp] + 2 Reduced ferredoxin + Oxygen + 2 H+ <=> Hexadecenoyl-[acyl-carrier protein] + 2 Oxidized ferredoxin + 2 H2O (R08161, EC 1.14.19.2). Catalysed by acyl-[acyl-carrier protein] desaturase: Q0Z83_107210.
Long-chain fatty acid => Long-chain acyl-CoA. ATP + Long-chain fatty acid + CoA <=> AMP + Diphosphate + Long-chain acyl-CoA (R00390, EC 6.2.1.3). Catalysed by long-chain-fatty-acid---CoA ligase: Q0Z83_094010, Q0Z83_095910, Q0Z83_005840, Q0Z83_005930, Q0Z83_065300, Q0Z83_071720.

[Compounds on the reference map, across all species]
Acetyl-CoA; Malonyl-CoA; Palmitoyl-CoA; Acyl-[acyl-carrier protein]; Acyl-carrier protein; Hexadecanoic acid; Malonate; Long-chain fatty acid; 3-Oxoacyl-[acyl-carrier protein]; trans-2,3-Dehydroacyl-[acyl-carrier protein]; (9Z)-Octadecenoic acid; Oleoyl-[acyl-carrier protein]; Malonyl-[acyl-carrier protein]; (3R)-3-Hydroxyacyl-[acyl-carrier protein]; Octadecanoic acid; Decanoic acid; Dodecanoic acid; Long-chain acyl-CoA; Acetyl-[acyl-carrier protein]; Octadecanoyl-[acyl-carrier protein]; cis-Dec-3-enoyl-[acp]; But-2-enoyl-[acyl-carrier protein]; (3R)-3-Hydroxybutanoyl-[acyl-carrier protein]; (3R)-3-Hydroxydecanoyl-[acyl-carrier protein]; (3R)-3-Hydroxyoctanoyl-[acyl-carrier protein]; (3R)-3-Hydroxypalmitoyl-[acyl-carrier protein]; (3R)-3-Hydroxytetradecanoyl-[acyl-carrier protein]; Dodecanoyl-[acyl-carrier protein]; Acetoacetyl-[acp]; Butyryl-[acp]; 3-Oxohexanoyl-[acp]; (3R)-3-Hydroxyhexanoyl-[acyl-carrier protein]; trans-Hex-2-enoyl-[acp]; Hexanoyl-[acp]; 3-Oxooctanoyl-[acp]; trans-Oct-2-enoyl-[acp]; Octanoyl-[acp]; 3-Oxodecanoyl-[acp]; trans-Dec-2-enoyl-[acp]; Decanoyl-[acp]; 3-Oxododecanoyl-[acp]; (3R)-3-Hydroxydodecanoyl-[acyl-carrier protein]; trans-Dodec-2-enoyl-[acp]; 3-Oxotetradecanoyl-[acp]; trans-Tetradec-2-enoyl-[acp]; Tetradecanoyl-[acp]; 3-Oxohexadecanoyl-[acp]; trans-Hexadec-2-enoyl-[acp]; Hexadecanoyl-[acp]; Octanoic acid; Tetradecanoic acid; (9Z)-Hexadecenoic acid; 3-Oxostearoyl-[acp]; (3R)-3-Hydroxyoctadecanoyl-[acyl-carrier protein]; (2E)-Octadecenoyl-[acp]; Hexadecenoyl-[acyl-carrier protein]; Long-chain acyl-[acyl-carrier protein]; n-7 Unsaturated acyl-[acyl-carrier protein]

[Modules complete in this genome]
beta-Oxidation, acyl-CoA synthesis (M00086)
Fatty acid biosynthesis, initiation (M00082)

[Related pathways]
Citrate cycle (TCA cycle); Fatty acid degradation; beta-Alanine metabolism; Glycerolipid metabolism; Glycerophospholipid metabolism; Pyruvate metabolism; Lipoic acid metabolism
